Organism: Buphagus erythrorhynchus. Proteins placed by automatic annotation (unreviewed entries).

Sub-pathway: N-acetylputrescine from putrescine
Step 1 of 1: diamine N-acetyltransferase (EC 2.3.1.57). Genes: Sat1 (BUPERY_R00931, A0A7L3HNK6)
  an alkane-alpha,omega-diamine + acetyl-CoA = an N-acetylalkane-alpha,omega-diamine + CoA + H(+) [RHEA:11116]
  spermidine + acetyl-CoA = N(1)-acetylspermidine + CoA + H(+) [RHEA:28150]
  spermine + acetyl-CoA = N(1)-acetylspermine + CoA + H(+) [RHEA:33099]

Pathway: putrescine degradation (amine and polyamine degradation) in Buphagus erythrorhynchus.
